Organism: Crocosphaera subtropica ATCC 51142. Proteins placed by automatic annotation (unreviewed entries).

Member: 9,9'-di-cis-zeta-carotene desaturase (EC 1.3.5.6). Genes: crtQ (cce_2779, B1WU65)
  9,9'-di-cis-zeta-carotene + 2 a quinone = 7,7',9,9'-tetra-cis-lycopene + 2 a quinol [RHEA:30955]
Other members. Genes: cce_3754 (B1X1S2)

Pathway: lycopene biosynthesis (carotenoid biosynthesis) in Crocosphaera subtropica ATCC 51142.
